L-phenylalanine degradation in Streptomyces laurentii

Class: Amino-acid degradation. Proteins placed by automatic annotation (unreviewed entries).

Sub-pathway: acetoacetate and fumarate from L-phenylalanine
Step 4 of 6: homogentisate 1,2-dioxygenase (EC 1.13.11.5). Genes: hmgA (SLA_1258, A0A160NWU9)
  homogentisate + O2 = 4-maleylacetoacetate + H(+) [RHEA:15449]

Not placed at a step:
Other members. Genes: SLA_4398 (A0A160P378)
